Glycerophospholipid metabolism in Aeromonas fluvialis LMG 24681 (part 2 of 2)
Subsystem of EMBL GEMs Aeromonas fluvialis LMG 24681, a genome-scale metabolic model of Aeromonas fluvialis LMG 24681. It holds 211 reactions and 22 genes.
The model file names no subsystems; reactions are grouped by the subsystem or pathway that their identifiers have in BiGG, VMH, KEGG or MetaCyc, so a group may be only a fragment of its pathway.

110. Lysophospholipase L2 (2-acylglycerophosphotidate, n-C18:1)
   2-octadec-11-enoyl-sn-glycerol 3-phosphate + H2O -> Glycerol 3-phosphate + 2 H+ + Octadecenoate (n-C18:1)  (cytosol)
   Genes: WP_042013307.1

111. Lysophospholipase L2 (2-acylglycerophosphoethanolamine, n-C12:0)
   2-Acyl-sn-glycero-3-phosphoethanolamine (n-C12:0) + H2O -> Dodecanoate (n-C12:0) + Sn-Glycero-3-phosphoethanolamine + H+  (cytosol)
   Genes: WP_042013307.1

112. Glycerophosphodiester phosphodiesterase (Glycerophosphoethanolamine), EC 3.1.4.46
   Sn-Glycero-3-phosphoethanolamine + H2O -> Ethanolamine + Glycerol 3-phosphate + H+  (cytosol)
   Genes: WP_042013835.1

113. Lysophospholipase L2 (2-acylglycerophosphoethanolamine, n-C14:0)
   2-Acyl-sn-glycero-3-phosphoethanolamine (n-C14:0) + H2O -> Sn-Glycero-3-phosphoethanolamine + H+ + Tetradecanoate (n-C14:0)  (cytosol)
   Genes: WP_042013307.1

114. Lysophospholipase L2 (2-acylglycerophosphoethanolamine, n-C14:1)
   2-Acyl-sn-glycero-3-phosphoethanolamine (n-C14:1) + H2O -> Sn-Glycero-3-phosphoethanolamine + H+ + Tetradecenoate (n-C14:1)  (cytosol)
   Genes: WP_042013307.1

115. Lysophospholipase L2 (2-acylglycerophosphoethanolamine, n-C16:0), EC 3.1.1.5
   2-Acyl-sn-glycero-3-phosphoethanolamine (n-C16:0) + H2O -> Sn-Glycero-3-phosphoethanolamine + H+ + Hexadecanoate (n-C16:0)  (cytosol)
   Genes: WP_042013307.1

116. Lysophospholipase L2 (2-acylglycerophosphoethanolamine, n-C16:1)
   2-Acyl-sn-glycero-3-phosphoethanolamine (n-C16:1) + H2O -> Sn-Glycero-3-phosphoethanolamine + H+ + Hexadecenoate (n-C16:1)  (cytosol)
   Genes: WP_042013307.1

117. Lysophospholipase L2 (2-acylglycerophosphoethanolamine, n-C18:0), EC 3.1.1.5
   2-Acyl-sn-glycero-3-phosphoethanolamine (n-C18:0) + H2O -> Sn-Glycero-3-phosphoethanolamine + H+ + Octadecanoate (n-C18:0)  (cytosol)
   Genes: WP_042013307.1

118. Lysophospholipase L2 (2-acylglycerophosphoethanolamine, n-C18:1)
   2-Acyl-sn-glycero-3-phosphoethanolamine (n-C18:1) + H2O -> Sn-Glycero-3-phosphoethanolamine + H+ + Octadecenoate (n-C18:1)  (cytosol)
   Genes: WP_042013307.1

119. Lysophospholipase L2 (2-acylglycerophosphoglycerol, n-C12:0)
   2-Acyl-sn-glycero-3-phosphoglycerol (n-C12:0) + H2O -> Dodecanoate (n-C12:0) + Glycerophosphoglycerol + H+  (cytosol)
   Genes: WP_042013307.1

120. Glycerophosphodiester phosphodiesterase (Glycerophosphoglycerol), EC 3.1.4.46
   Glycerophosphoglycerol + H2O -> Glycerol + Glycerol 3-phosphate + H+  (cytosol)
   Genes: WP_042013835.1

121. Lysophospholipase L2 (2-acylglycerophosphoglycerol, n-C14:0)
   2-Acyl-sn-glycero-3-phosphoglycerol (n-C14:0) + H2O -> Glycerophosphoglycerol + H+ + Tetradecanoate (n-C14:0)  (cytosol)
   Genes: WP_042013307.1

122. Lysophospholipase L2 (2-acylglycerophosphoglycerol, n-C14:1)
   2-Acyl-sn-glycero-3-phosphoglycerol (n-C14:1) + H2O -> Glycerophosphoglycerol + H+ + Tetradecenoate (n-C14:1)  (cytosol)
   Genes: WP_042013307.1

123. Lysophospholipase L2 (2-acylglycerophosphoglycerol, n-C16:0)
   2-Acyl-sn-glycero-3-phosphoglycerol (n-C16:0) + H2O -> Glycerophosphoglycerol + H+ + Hexadecanoate (n-C16:0)  (cytosol)
   Genes: WP_042013307.1

124. Lysophospholipase L2 (2-acylglycerophosphoglycerol, n-C16:1)
   2-Acyl-sn-glycero-3-phosphoglycerol (n-C16:1) + H2O -> Glycerophosphoglycerol + H+ + Hexadecenoate (n-C16:1)  (cytosol)
   Genes: WP_042013307.1

125. Lysophospholipase L2 (2-acylglycerophosphoglycerol, n-C18:0)
   2-Acyl-sn-glycero-3-phosphoglycerol (n-C18:0) + H2O -> Glycerophosphoglycerol + H+ + Octadecanoate (n-C18:0)  (cytosol)
   Genes: WP_042013307.1

126. Lysophospholipase L2 (2-acylglycerophosphoglycerol, n-C18:1)
   2-Acyl-sn-glycero-3-phosphoglycerol (n-C18:1) + H2O -> Glycerophosphoglycerol + H+ + Octadecenoate (n-C18:1)  (cytosol)
   Genes: WP_042013307.1

127. Phosphatidylglycerol phosphate phosphatase (periplasm, n-C14:0), EC 3.1.3.27
   H2O + Phosphatidylglycerophosphate (didodecanoyl, n-C12:0) -> Phosphatidylglycerol (didodecanoyl, n-C12:0) + Phosphate  (periplasm)
   Genes: WP_042011515.1 or WP_042012177.1

128. Cardiolipin synthase (periplasmic, n-C12:0)
   2 Phosphatidylglycerol (didodecanoyl, n-C12:0) <-> Cardiolipin (tetradodecanoyl, n-C12:0) + Glycerol  (periplasm)
   Genes: WP_042009775.1 or WP_042013424.1

129. Cardiolipin hydrolase (periplasm, n-C12:0)
   Cardiolipin (tetradodecanoyl, n-C12:0) + H2O -> H+ + 1,2-didodecanoyl-sn-glycerol 3-phosphate + Phosphatidylglycerol (didodecanoyl, n-C12:0)  (periplasm)

130. Phospholipase A1 (phosphatidate, n-C12:0) (periplasm), EC 3.1.1.32
   H2O + 1,2-didodecanoyl-sn-glycerol 3-phosphate -> 2-dodecanoyl-sn-glycerol 3-phosphate + Dodecanoate (n-C12:0)  (periplasm)
   Genes: WP_042010590.1

131. Phospholipase A2 (phosphatidate, n-C12:0) (periplasm), EC 3.1.1.4
   H2O + 1,2-didodecanoyl-sn-glycerol 3-phosphate -> 1-dodecanoyl-sn-glycerol 3-phosphate + Dodecanoate (n-C12:0) + H+  (periplasm)
   Genes: WP_042010590.1

132. Lysophospholipase L1 (2-acylglycerophosphotidate, n-C12:0) (periplasm), EC 3.1.1.5
   1-dodecanoyl-sn-glycerol 3-phosphate + H2O -> Dodecanoate (n-C12:0) + Glycerol 3-phosphate + H+  (periplasm)
   Genes: WP_042012767.1

133. Phospholipase A1 (phosphatidylglycerol, n-C12:0) (periplasm)
   H2O + Phosphatidylglycerol (didodecanoyl, n-C12:0) -> 2-Acyl-sn-glycero-3-phosphoglycerol (n-C12:0) + Dodecanoate (n-C12:0) + H+  (periplasm)
   Genes: WP_042010590.1

134. Phospholipase A2 (phosphatidylglycerol, n-C12:0) (periplasm)
   H2O + Phosphatidylglycerol (didodecanoyl, n-C12:0) -> 1-Acyl-sn-glycero-3-phosphoglycerol (n-C12:0) + Dodecanoate (n-C12:0) + H+  (periplasm)
   Genes: WP_042010590.1

135. Lysophospholipase L1 (2-acylglycerophosphoglycerol, n-C12:0) (periplasm)
   1-Acyl-sn-glycero-3-phosphoglycerol (n-C12:0) + H2O -> Dodecanoate (n-C12:0) + Glycerophosphoglycerol + H+  (periplasm)
   Genes: WP_042012767.1

136. Cardiolipin synthase (periplasmic, n-C14:0)
   2 Phosphatidylglycerol (ditetradecanoyl, n-C14:0) <-> Cardiolipin (tetratetradecanoyl, n-C14:0) + Glycerol  (periplasm)
   Genes: WP_042009775.1 or WP_042013424.1

137. Cardiolipin hydrolase (periplasm, n-C14:0)
   Cardiolipin (tetratetradecanoyl, n-C14:0) + H2O -> H+ + 1,2-ditetradecanoyl-sn-glycerol 3-phosphate + Phosphatidylglycerol (ditetradecanoyl, n-C14:0)  (periplasm)

138. Phospholipase A1 (phosphatidate, n-C14:0) (periplasm), EC 3.1.1.32
   H2O + 1,2-ditetradecanoyl-sn-glycerol 3-phosphate -> 2-tetradecanoyl-sn-glycerol 3-phosphate + Tetradecanoate (n-C14:0)  (periplasm)
   Genes: WP_042010590.1

139. Phospholipase A2 (phosphatidate, n-C14:0) (periplasm), EC 3.1.1.4
   H2O + 1,2-ditetradecanoyl-sn-glycerol 3-phosphate -> 1-tetradecanoyl-sn-glycerol 3-phosphate + H+ + Tetradecanoate (n-C14:0)  (periplasm)
   Genes: WP_042010590.1

140. Lysophospholipase L1 (2-acylglycerophosphotidate, n-C14:0) (periplasm), EC 3.1.1.5
   1-tetradecanoyl-sn-glycerol 3-phosphate + H2O -> Glycerol 3-phosphate + H+ + Tetradecanoate (n-C14:0)  (periplasm)
   Genes: WP_042012767.1

141. Phospholipase A1 (phosphatidylglycerol, n-C14:0) (periplasm)
   H2O + Phosphatidylglycerol (ditetradecanoyl, n-C14:0) -> 2-Acyl-sn-glycero-3-phosphoglycerol (n-C14:0) + H+ + Tetradecanoate (n-C14:0)  (periplasm)
   Genes: WP_042010590.1

142. Phospholipase A2 (phosphatidylglycerol, n-C14:0) (periplasm)
   H2O + Phosphatidylglycerol (ditetradecanoyl, n-C14:0) -> 1-Acyl-sn-glycero-3-phosphoglycerol (n-C14:0) + H+ + Tetradecanoate (n-C14:0)  (periplasm)
   Genes: WP_042010590.1

143. Lysophospholipase L1 (2-acylglycerophosphoglycerol, n-C14:0) (periplasm)
   1-Acyl-sn-glycero-3-phosphoglycerol (n-C14:0) + H2O -> Glycerophosphoglycerol + H+ + Tetradecanoate (n-C14:0)  (periplasm)
   Genes: WP_042012767.1

144. Cardiolipin synthase (periplasmic, n-C14:1)
   2 Phosphatidylglycerol (ditetradec-7-enoyl, n-C14:1) <-> Cardiolipin (tetratetradec-7-enoyl, n-C14:1) + Glycerol  (periplasm)
   Genes: WP_042009775.1 or WP_042013424.1

145. Cardiolipin hydrolase (periplasm, n-C14:1)
   Cardiolipin (tetratetradec-7-enoyl, n-C14:1) + H2O -> H+ + 1,2-ditetradec-7-enoyl-sn-glycerol 3-phosphate + Phosphatidylglycerol (ditetradec-7-enoyl, n-C14:1)  (periplasm)

146. Phospholipase A1 (phosphatidate, n-C14:1) (periplasm), EC 3.1.1.32
   H2O + 1,2-ditetradec-7-enoyl-sn-glycerol 3-phosphate -> 2-tetradec-7-enoyl-sn-glycerol 3-phosphate + Tetradecenoate (n-C14:1)  (periplasm)
   Genes: WP_042010590.1

147. Phospholipase A2 (phosphatidate, n-C14:1) (periplasm), EC 3.1.1.4
   H2O + 1,2-ditetradec-7-enoyl-sn-glycerol 3-phosphate -> 1-tetradec-7-enoyl-sn-glycerol 3-phosphate + H+ + Tetradecenoate (n-C14:1)  (periplasm)
   Genes: WP_042010590.1

148. Lysophospholipase L1 (2-acylglycerophosphotidate, n-C14:1) (periplasm), EC 3.1.1.5
   1-tetradec-7-enoyl-sn-glycerol 3-phosphate + H2O -> Glycerol 3-phosphate + H+ + Tetradecenoate (n-C14:1)  (periplasm)
   Genes: WP_042012767.1

149. Phospholipase A1 (phosphatidylglycerol, n-C14:1) (periplasm)
   H2O + Phosphatidylglycerol (ditetradec-7-enoyl, n-C14:1) -> 2-Acyl-sn-glycero-3-phosphoglycerol (n-C14:1) + H+ + Tetradecenoate (n-C14:1)  (periplasm)
   Genes: WP_042010590.1

150. Phospholipase A2 (phosphatidylglycerol, n-C14:1) (periplasm)
   H2O + Phosphatidylglycerol (ditetradec-7-enoyl, n-C14:1) -> 1-Acyl-sn-glycero-3-phosphoglycerol (n-C14:1) + H+ + Tetradecenoate (n-C14:1)  (periplasm)
   Genes: WP_042010590.1

151. Lysophospholipase L1 (2-acylglycerophosphoglycerol, n-C14:1) (periplasm)
   1-Acyl-sn-glycero-3-phosphoglycerol (n-C14:1) + H2O -> Glycerophosphoglycerol + H+ + Tetradecenoate (n-C14:1)  (periplasm)
   Genes: WP_042012767.1

152. Cardiolipin synthase (periplasmic, n-C16:0)
   2 Phosphatidylglycerol (dihexadecanoyl, n-C16:0) <-> Cardiolipin (tetrahexadecanoyl, n-C16:0) + Glycerol  (periplasm)
   Genes: WP_042009775.1 or WP_042013424.1

153. Cardiolipin hydrolase (periplasm, n-C16:0)
   Cardiolipin (tetrahexadecanoyl, n-C16:0) + H2O -> H+ + 1,2-dihexadecanoyl-sn-glycerol 3-phosphate + Phosphatidylglycerol (dihexadecanoyl, n-C16:0)  (periplasm)

154. Phospholipase A1 (phosphatidate, n-C16:0) (periplasm), EC 3.1.1.32
   H2O + 1,2-dihexadecanoyl-sn-glycerol 3-phosphate -> 2-hexadecanoyl-sn-glycerol 3-phosphate + Hexadecanoate (n-C16:0)  (periplasm)
   Genes: WP_042010590.1

155. Phospholipase A2 (phosphatidate, n-C16:0) (periplasm), EC 3.1.1.4
   H2O + 1,2-dihexadecanoyl-sn-glycerol 3-phosphate -> 1-hexadecanoyl-sn-glycerol 3-phosphate + H+ + Hexadecanoate (n-C16:0)  (periplasm)
   Genes: WP_042010590.1

156. Lysophospholipase L1 (2-acylglycerophosphotidate, n-C16:0) (periplasm), EC 3.1.1.5
   1-hexadecanoyl-sn-glycerol 3-phosphate + H2O -> Glycerol 3-phosphate + H+ + Hexadecanoate (n-C16:0)  (periplasm)
   Genes: WP_042012767.1

157. Phospholipase A1 (phosphatidylglycerol, n-C16:0) (periplasm)
   H2O + Phosphatidylglycerol (dihexadecanoyl, n-C16:0) -> 2-Acyl-sn-glycero-3-phosphoglycerol (n-C16:0) + H+ + Hexadecanoate (n-C16:0)  (periplasm)
   Genes: WP_042010590.1

158. Phospholipase A2 (phosphatidylglycerol, n-C16:0) (periplasm)
   H2O + Phosphatidylglycerol (dihexadecanoyl, n-C16:0) -> 1-Acyl-sn-glycero-3-phosphoglycerol (n-C16:0) + H+ + Hexadecanoate (n-C16:0)  (periplasm)
   Genes: WP_042010590.1

159. Lysophospholipase L1 (2-acylglycerophosphoglycerol, n-C16:0) (periplasm)
   1-Acyl-sn-glycero-3-phosphoglycerol (n-C16:0) + H2O -> Glycerophosphoglycerol + H+ + Hexadecanoate (n-C16:0)  (periplasm)
   Genes: WP_042012767.1

160. Cardiolipin synthase (periplasmic, n-C16:1)
   2 Phosphatidylglycerol (dihexadec-9-enoyl, n-C16:1) <-> Cardiolipin (tetrahexadec-9-enoyl, n-C16:1) + Glycerol  (periplasm)
   Genes: WP_042009775.1 or WP_042013424.1

161. Cardiolipin hydrolase (periplasm, n-C16:1)
   Cardiolipin (tetrahexadec-9-enoyl, n-C16:1) + H2O -> H+ + 1,2-dihexadec-9-enoyl-sn-glycerol 3-phosphate + Phosphatidylglycerol (dihexadec-9-enoyl, n-C16:1)  (periplasm)

162. Phosphatidate phosphatase (periplasmic, n-C16:1)
   H2O + 1,2-dihexadec-9-enoyl-sn-glycerol 3-phosphate -> 1,2-Diacyl-sn-glycerol (dihexadec-9-enoyl, n-C16:1) + Phosphate  (periplasm)
   Genes: WP_042011515.1

163. Phospholipase A1 (phosphatidate, n-C16:1) (periplasm)
   H2O + 1,2-dihexadec-9-enoyl-sn-glycerol 3-phosphate -> 2-hexadec-9-enoyl-sn-glycerol 3-phosphate + Hexadecenoate (n-C16:1)  (periplasm)
   Genes: WP_042010590.1

164. Phospholipase A2 (phosphatidate, n-C16:1) (periplasm)
   H2O + 1,2-dihexadec-9-enoyl-sn-glycerol 3-phosphate -> 1-hexadec-9-enoyl-sn-glycerol 3-phosphate + H+ + Hexadecenoate (n-C16:1)  (periplasm)
   Genes: WP_042010590.1

165. Lysophospholipase L1 (2-acylglycerophosphotidate, n-C16:1) (periplasm)
   1-hexadec-9-enoyl-sn-glycerol 3-phosphate + H2O -> Glycerol 3-phosphate + H+ + Hexadecenoate (n-C16:1)  (periplasm)
   Genes: WP_042012767.1

166. Phospholipase A1 (phosphatidylglycerol, n-C16:1) (periplasm)
   H2O + Phosphatidylglycerol (dihexadec-9-enoyl, n-C16:1) -> 2-Acyl-sn-glycero-3-phosphoglycerol (n-C16:1) + H+ + Hexadecenoate (n-C16:1)  (periplasm)
   Genes: WP_042010590.1

167. Phospholipase A2 (phosphatidylglycerol, n-C16:1) (periplasm)
   H2O + Phosphatidylglycerol (dihexadec-9-enoyl, n-C16:1) -> 1-Acyl-sn-glycero-3-phosphoglycerol (n-C16:1) + H+ + Hexadecenoate (n-C16:1)  (periplasm)
   Genes: WP_042010590.1

168. Lysophospholipase L1 (2-acylglycerophosphoglycerol, n-C16:1) (periplasm)
   1-Acyl-sn-glycero-3-phosphoglycerol (n-C16:1) + H2O -> Glycerophosphoglycerol + H+ + Hexadecenoate (n-C16:1)  (periplasm)
   Genes: WP_042012767.1

169. Cardiolipin synthase (periplasmic, n-C18:0)
   2 Phosphatidylglycerol (dioctadecanoyl, n-C18:0) <-> Cardiolipin (tetraoctadecanoyl, n-C18:0) + Glycerol  (periplasm)
   Genes: WP_042009775.1 or WP_042013424.1

170. Cardiolipin hydrolase (periplasm, n-C18:0)
   Cardiolipin (tetraoctadecanoyl, n-C18:0) + H2O -> H+ + 1,2-dioctadecanoyl-sn-glycerol 3-phosphate + Phosphatidylglycerol (dioctadecanoyl, n-C18:0)  (periplasm)

171. Phospholipase A1 (phosphatidate, n-C18:0) (periplasm), EC 3.1.1.32
   H2O + 1,2-dioctadecanoyl-sn-glycerol 3-phosphate -> 2-octadecanoyl-sn-glycerol 3-phosphate + Octadecanoate (n-C18:0)  (periplasm)
   Genes: WP_042010590.1

172. Phospholipase A2 (phosphatidate, n-C18:0) (periplasm), EC 3.1.1.4
   H2O + 1,2-dioctadecanoyl-sn-glycerol 3-phosphate -> 1-octadecanoyl-sn-glycerol 3-phosphate + H+ + Octadecanoate (n-C18:0)  (periplasm)
   Genes: WP_042010590.1

173. Lysophospholipase L1 (2-acylglycerophosphotidate, n-C18:0) (periplasm), EC 3.1.1.5
   1-octadecanoyl-sn-glycerol 3-phosphate + H2O -> Glycerol 3-phosphate + H+ + Octadecanoate (n-C18:0)  (periplasm)
   Genes: WP_042012767.1

174. Phospholipase A1 (phosphatidylglycerol, n-C18:0) (periplasm)
   H2O + Phosphatidylglycerol (dioctadecanoyl, n-C18:0) -> 2-Acyl-sn-glycero-3-phosphoglycerol (n-C18:0) + H+ + Octadecanoate (n-C18:0)  (periplasm)
   Genes: WP_042010590.1

175. Phospholipase A2 (phosphatidylglycerol, n-C18:0) (periplasm)
   H2O + Phosphatidylglycerol (dioctadecanoyl, n-C18:0) -> 1-Acyl-sn-glycero-3-phosphoglycerol (n-C18:0) + H+ + Octadecanoate (n-C18:0)  (periplasm)
   Genes: WP_042010590.1

176. Lysophospholipase L1 (2-acylglycerophosphoglycerol, n-C18:0) (periplasm)
   1-Acyl-sn-glycero-3-phosphoglycerol (n-C18:0) + H2O -> Glycerophosphoglycerol + H+ + Octadecanoate (n-C18:0)  (periplasm)
   Genes: WP_042012767.1

177. Cardiolipin synthase (periplasmic, n-C18:1)
   2 Phosphatidylglycerol (dioctadec-11-enoyl, n-C18:1) <-> Cardiolipin (tetraoctadec-11-enoyl, n-C18:1) + Glycerol  (periplasm)
   Genes: WP_042009775.1 or WP_042013424.1

178. Cardiolipin hydrolase (periplasm, n-C18:1)
   Cardiolipin (tetraoctadec-11-enoyl, n-C18:1) + H2O -> H+ + 1,2-dioctadec-11-enoyl-sn-glycerol 3-phosphate + Phosphatidylglycerol (dioctadec-11-enoyl, n-C18:1)  (periplasm)

179. Phospholipase A1 (phosphatidate, n-C18:1) (periplasm)
   H2O + 1,2-dioctadec-11-enoyl-sn-glycerol 3-phosphate -> 2-octadec-11-enoyl-sn-glycerol 3-phosphate + Octadecenoate (n-C18:1)  (periplasm)
   Genes: WP_042010590.1

180. Phospholipase A2 (phosphatidate, n-C18:1) (periplasm)
   H2O + 1,2-dioctadec-11-enoyl-sn-glycerol 3-phosphate -> 1-octadec-11-enoyl-sn-glycerol 3-phosphate + H+ + Octadecenoate (n-C18:1)  (periplasm)
   Genes: WP_042010590.1

181. Lysophospholipase L1 (2-acylglycerophosphotidate, n-C18:1) (periplasm)
   1-octadec-11-enoyl-sn-glycerol 3-phosphate + H2O -> Glycerol 3-phosphate + H+ + Octadecenoate (n-C18:1)  (periplasm)
   Genes: WP_042012767.1

182. Phospholipase A1 (phosphatidylglycerol, n-C18:1) (periplasm)
   H2O + Phosphatidylglycerol (dioctadec-11-enoyl, n-C18:1) -> 2-Acyl-sn-glycero-3-phosphoglycerol (n-C18:1) + H+ + Octadecenoate (n-C18:1)  (periplasm)
   Genes: WP_042010590.1

183. Phospholipase A2 (phosphatidylglycerol, n-C18:1) (periplasm)
   H2O + Phosphatidylglycerol (dioctadec-11-enoyl, n-C18:1) -> 1-Acyl-sn-glycero-3-phosphoglycerol (n-C18:1) + H+ + Octadecenoate (n-C18:1)  (periplasm)
   Genes: WP_042010590.1

184. Lysophospholipase L1 (2-acylglycerophosphoglycerol, n-C18:1) (periplasm)
   1-Acyl-sn-glycero-3-phosphoglycerol (n-C18:1) + H2O -> Glycerophosphoglycerol + H+ + Octadecenoate (n-C18:1)  (periplasm)
   Genes: WP_042012767.1

185. Phosphatidylglycerol phosphate phosphatase (periplasm, n-C14:0)
   H2O + Phosphatidylglycerophosphate (ditetradecanoyl, n-C14:0) -> Phosphatidylglycerol (ditetradecanoyl, n-C14:0) + Phosphate  (periplasm)
   Genes: WP_042011515.1 or WP_042012177.1

186. Phosphatidylglycerol phosphate phosphatase (periplasm, n-C14:1)
   H2O + Phosphatidylglycerophosphate (ditetradec-7-enoyl, n-C14:1) -> Phosphatidylglycerol (ditetradec-7-enoyl, n-C14:1) + Phosphate  (periplasm)
   Genes: WP_042011515.1 or WP_042012177.1

187. Phosphatidylglycerol phosphate phosphatase (periplasm, n-C16:0), EC 3.1.3.27
   H2O + Phosphatidylglycerophosphate (dihexadecanoyl, n-C16:0) -> Phosphatidylglycerol (dihexadecanoyl, n-C16:0) + Phosphate  (periplasm)
   Genes: WP_042011515.1 or WP_042012177.1

188. Phosphatidylglycerol phosphate phosphatase (periplasm, n-C16:1), EC 3.1.3.27
   H2O + Phosphatidylglycerophosphate (dihexadec-9-enoyl, n-C16:1) -> Phosphatidylglycerol (dihexadec-9-enoyl, n-C16:1) + Phosphate  (periplasm)
   Genes: WP_042011515.1 or WP_042012177.1

189. Phosphatidylglycerol phosphate phosphatase (periplasm, n-C18:0), EC 3.1.3.27
   H2O + Phosphatidylglycerophosphate (dioctadecanoyl, n-C18:0) -> Phosphatidylglycerol (dioctadecanoyl, n-C18:0) + Phosphate  (periplasm)
   Genes: WP_042011515.1 or WP_042012177.1

190. Phosphatidylglycerol phosphate phosphatase (periplasm, n-C18:1), EC 3.1.3.27
   H2O + Phosphatidylglycerophosphate (dioctadec-11-enoyl, n-C18:1) -> Phosphatidylglycerol (dioctadec-11-enoyl, n-C18:1) + Phosphate  (periplasm)
   Genes: WP_042011515.1 or WP_042012177.1

191. Phospholipase A1 (phosphatidylethanolamine, n-C12:0) (periplasm)
   H2O + Phosphatidylethanolamine (didodecanoyl, n-C12:0) -> 2-Acyl-sn-glycero-3-phosphoethanolamine (n-C12:0) + Dodecanoate (n-C12:0) + H+  (periplasm)
   Genes: WP_042010590.1

192. Phospholipase A1 (phosphatidylethanolamine, n-C14:0) (periplasm)
   H2O + Phosphatidylethanolamine (ditetradecanoyl, n-C14:0) -> 2-Acyl-sn-glycero-3-phosphoethanolamine (n-C14:0) + H+ + Tetradecanoate (n-C14:0)  (periplasm)
   Genes: WP_042010590.1

193. Phospholipase A1 (phosphatidylethanolamine, n-C14:1) (periplasm)
   H2O + Phosphatidylethanolamine (ditetradec-7-enoyl, n-C14:1) -> 2-Acyl-sn-glycero-3-phosphoethanolamine (n-C14:1) + H+ + Tetradecenoate (n-C14:1)  (periplasm)
   Genes: WP_042010590.1

194. Phospholipase A1 (phosphatidylethanolamine, n-C16:0) (periplasm), EC 3.1.1.32
   H2O + Phosphatidylethanolamine (dihexadecanoyl, n-C16:0) -> 2-Acyl-sn-glycero-3-phosphoethanolamine (n-C16:0) + H+ + Hexadecanoate (n-C16:0)  (periplasm)
   Genes: WP_042010590.1

195. Phospholipase A1 (phosphatidylethanolamine, n-C16:1) (periplasm)
   H2O + Phosphatidylethanolamine (dihexadec-9enoyl, n-C16:1) -> 2-Acyl-sn-glycero-3-phosphoethanolamine (n-C16:1) + H+ + Hexadecenoate (n-C16:1)  (periplasm)
   Genes: WP_042010590.1

196. Phospholipase A1 (phosphatidylethanolamine, n-C18:0) (periplasm), EC 3.1.1.32
   H2O + Phosphatidylethanolamine (dioctadecanoyl, n-C18:0) -> 2-Acyl-sn-glycero-3-phosphoethanolamine (n-C18:0) + H+ + Octadecanoate (n-C18:0)  (periplasm)
   Genes: WP_042010590.1

197. Phospholipase A1 (phosphatidylethanolamine, n-C18:1) (periplasm)
   H2O + Phosphatidylethanolamine (dioctadec-11-enoyl, n-C18:1) -> 2-Acyl-sn-glycero-3-phosphoethanolamine (n-C18:1) + H+ + Octadecenoate (n-C18:1)  (periplasm)
   Genes: WP_042010590.1

198. Phospholipase A2 (phosphatidylethanolamine, n-C12:0) (periplasm)
   H2O + Phosphatidylethanolamine (didodecanoyl, n-C12:0) -> 1-Acyl-sn-glycero-3-phosphoethanolamine (n-C12:0) + Dodecanoate (n-C12:0) + H+  (periplasm)
   Genes: WP_042010590.1

199. Lysophospholipase L1 (2-acylglycerophosphoethanolamine, n-C12:0) (periplasm)
   1-Acyl-sn-glycero-3-phosphoethanolamine (n-C12:0) + H2O -> Dodecanoate (n-C12:0) + Sn-Glycero-3-phosphoethanolamine + H+  (periplasm)
   Genes: WP_042012767.1

200. Phospholipase A2 (phosphatidylethanolamine, n-C14:0) (periplasm)
   H2O + Phosphatidylethanolamine (ditetradecanoyl, n-C14:0) -> 1-Acyl-sn-glycero-3-phosphoethanolamine (n-C14:0) + H+ + Tetradecanoate (n-C14:0)  (periplasm)
   Genes: WP_042010590.1

201. Lysophospholipase L1 (2-acylglycerophosphoethanolamine, n-C14:0) (periplasm)
   1-Acyl-sn-glycero-3-phosphoethanolamine (n-C14:0) + H2O -> Sn-Glycero-3-phosphoethanolamine + H+ + Tetradecanoate (n-C14:0)  (periplasm)
   Genes: WP_042012767.1

202. Phospholipase A2 (phosphatidylethanolamine, n-C14:1) (periplasm)
   H2O + Phosphatidylethanolamine (ditetradec-7-enoyl, n-C14:1) -> 1-Acyl-sn-glycero-3-phosphoethanolamine (n-C14:1) + H+ + Tetradecenoate (n-C14:1)  (periplasm)
   Genes: WP_042010590.1

203. Lysophospholipase L1 (2-acylglycerophosphoethanolamine, n-C14:1) (periplasm)
   1-Acyl-sn-glycero-3-phosphoethanolamine (n-C14:1) + H2O -> Sn-Glycero-3-phosphoethanolamine + H+ + Tetradecenoate (n-C14:1)  (periplasm)
   Genes: WP_042012767.1

204. Phospholipase A2 (phosphatidylethanolamine, n-C16:0) (periplasm)
   H2O + Phosphatidylethanolamine (dihexadecanoyl, n-C16:0) -> 1-Acyl-sn-glycero-3-phosphoethanolamine (n-C16:0) + H+ + Hexadecanoate (n-C16:0)  (periplasm)
   Genes: WP_042010590.1

205. Lysophospholipase L1 (2-acylglycerophosphoethanolamine, n-C16:0) (periplasm)
   1-Acyl-sn-glycero-3-phosphoethanolamine (n-C16:0) + H2O -> Sn-Glycero-3-phosphoethanolamine + H+ + Hexadecanoate (n-C16:0)  (periplasm)
   Genes: WP_042012767.1

206. Phospholipase A2 (phosphatidylethanolamine, n-C16:1) (periplasm)
   H2O + Phosphatidylethanolamine (dihexadec-9enoyl, n-C16:1) -> 1-Acyl-sn-glycero-3-phosphoethanolamine (n-C16:1) + H+ + Hexadecenoate (n-C16:1)  (periplasm)
   Genes: WP_042010590.1

207. Lysophospholipase L1 (2-acylglycerophosphoethanolamine, n-C16:1) (periplasm)
   1-Acyl-sn-glycero-3-phosphoethanolamine (n-C16:1) + H2O -> Sn-Glycero-3-phosphoethanolamine + H+ + Hexadecenoate (n-C16:1)  (periplasm)
   Genes: WP_042012767.1

208. Phospholipase A2 (phosphatidylethanolamine, n-C18:0) (periplasm)
   H2O + Phosphatidylethanolamine (dioctadecanoyl, n-C18:0) -> 1-Acyl-sn-glycero-3-phosphoethanolamine (n-C18:0) + H+ + Octadecanoate (n-C18:0)  (periplasm)
   Genes: WP_042010590.1

209. Lysophospholipase L1 (2-acylglycerophosphoethanolamine, n-C18:0) (periplasm)
   1-Acyl-sn-glycero-3-phosphoethanolamine (n-C18:0) + H2O -> Sn-Glycero-3-phosphoethanolamine + H+ + Octadecanoate (n-C18:0)  (periplasm)
   Genes: WP_042012767.1

210. Phospholipase A2 (phosphatidylethanolamine, n-C18:1) (periplasm)
   H2O + Phosphatidylethanolamine (dioctadec-11-enoyl, n-C18:1) -> 1-Acyl-sn-glycero-3-phosphoethanolamine (n-C18:1) + H+ + Octadecenoate (n-C18:1)  (periplasm)
   Genes: WP_042010590.1

211. Lysophospholipase L1 (2-acylglycerophosphoethanolamine, n-C18:1) (periplasm)
   1-Acyl-sn-glycero-3-phosphoethanolamine (n-C18:1) + H2O -> Sn-Glycero-3-phosphoethanolamine + H+ + Octadecenoate (n-C18:1)  (periplasm)
   Genes: WP_042012767.1